MapMan bin: Vesicle trafficking > post-Golgi trafficking > target membrane fusion > membrane fusion complexes > Qc-type SNARE components > SYP7-group component
Species: Lactuca sativa
Database: MapMan bin assignment (PLAZA 5.0)
Identifier: 22.3.5.1.4.3
Parent bin: Vesicle trafficking > post-Golgi trafficking > target membrane fusion > membrane fusion complexes > Qc-type SNARE components

Genes assigned to this bin (3):
- Lsat_1_v5_gn_3_138141
- Lsat_1_v5_gn_3_140981
- Lsat_1_v5_gn_6_30420
